# RNA polymerase - Lysinibacillus irui
KEGG pathway liu03020
Organism: Lysinibacillus irui (Prokaryotes > Bacteria > Bacilli > Lysinibacillus)
Derived from the reference map by orthology, which does not show that the pathway is active here.
Only part of this genome's gene assignments is listed here.
Class: Genetic Information Processing > Transcription

## Genes
OU989_21510: DNA-directed RNA polymerase subunit alpha [K03040; EC 2.7.7.6]
rpoB (OU989_21710): DNA-directed RNA polymerase subunit beta [K03043; EC 2.7.7.6]
rpoC (OU989_21705): DNA-directed RNA polymerase subunit beta' [K03046; EC 2.7.7.6]
rpoE (OU989_02455): DNA-directed RNA polymerase subunit delta [K03048]
rpoZ (OU989_04415): DNA-directed RNA polymerase subunit omega [K03060; EC 2.7.7.6]
